# Solute transport > carrier-mediated transport > MFS superfamily

Organism: Musa acuminata
Source: MapMan bin assignment (PLAZA 5.0)

Solute transport > carrier-mediated transport > MFS superfamily > SP family (56):
Ma00_g02310, Ma01_g10920, Ma01_g16140, Ma01_g16150, Ma02_g12570, Ma02_g15970, Ma03_g06380, Ma03_g06400, Ma03_g15140, Ma04_g03710, Ma04_g07020, Ma04_g13980, Ma04_g13990, Ma04_g22640, Ma04_g24530, Ma04_g25730, Ma04_g30290, Ma04_g32420, Ma04_g33090, Ma04_g33120, Ma04_g36380, Ma05_g02430, Ma05_g08800, Ma05_g15750, Ma05_g20020,
Ma05_g26070, Ma05_g28920, Ma06_g23330, Ma06_g38870, Ma07_g02140, Ma07_g04410, Ma07_g06670, Ma07_g27460, Ma07_g29010, Ma08_g01350, Ma08_g03700, Ma08_g19450, Ma08_g22560, Ma08_g28040, Ma09_g02240, Ma09_g02780, Ma09_g10760, Ma09_g12710, Ma09_g16620, Ma09_g25000, Ma10_g01950, Ma10_g04690, Ma10_g15040, Ma10_g25440, Ma10_g26490,
Ma11_g05980, Ma11_g09140, Ma11_g10400, Ma11_g19480, Ma11_g24120, Ma11_g24350

Solute transport > carrier-mediated transport > MFS superfamily > nitrate transporter (NRT2) (5):
Ma01_g16930, Ma04_g06400, Ma04_g13250, Ma08_g13030, Ma11_g01880

Solute transport > carrier-mediated transport > MFS superfamily > N-acetylglucosamine transporter (NGT) (1):
Ma11_g02530

Solute transport > carrier-mediated transport > MFS superfamily > organic anion transporter (OATP) (1):
Ma05_g11720

Solute transport > carrier-mediated transport > MFS superfamily > iron-regulated metal cation transporter (FPN) (3):
Ma03_g19040, Ma08_g06210, Ma03_g08270

Solute transport > carrier-mediated transport > MFS superfamily > ATP:ADP antiporter (NTT) (3):
Ma07_g08420, Ma02_g18740, Ma10_g28350

Solute transport > carrier-mediated transport > MFS superfamily > molybdate anion transporter (MOT2) (6):
Ma09_g00850, Ma00_g03100, Ma01_g03450, Ma04_g23820, Ma01_g03150, Ma04_g31360

Solute transport > carrier-mediated transport > MFS superfamily > anion transporter (Fabaceae-N70) (16):
Ma01_g07700, Ma01_g11800, Ma02_g02230, Ma04_g18220, Ma05_g03100, Ma05_g14880, Ma05_g25810, Ma06_g01100, Ma06_g02960, Ma06_g09530, Ma06_g18120, Ma07_g19150, Ma08_g00690, Ma08_g20210, Ma09_g10480, Ma09_g27600

Solute transport > carrier-mediated transport > MFS superfamily > solute transporter (UNE2) (4):
Ma05_g19620, Ma01_g03600, Ma03_g04170, Ma10_g24490

Solute transport > carrier-mediated transport > MFS superfamily > DHA-1 family (13):
Ma00_g01960, Ma01_g12110, Ma05_g10190, Ma05_g11310, Ma06_g00770, Ma06_g10070, Ma06_g37320, Ma07_g22980, Ma08_g22380, Ma08_g22420, Ma09_g08740, Ma11_g03030, Ma11_g12150

Solute transport > carrier-mediated transport > MFS superfamily > OCT family (4):
Ma01_g01260, Ma01_g03670, Ma04_g21850, Ma11_g24230

Solute transport > carrier-mediated transport > MFS superfamily > sugar transporter (SUT/SUC) (5):
Ma10_g18810 Ma03_g27350 Ma01_g02210 Ma06_g12130 Ma08_g05020

Solute transport > carrier-mediated transport > MFS superfamily > small solute transporter (BT1) (7):
Ma08_g21410, Ma03_g04620, Ma07_g07720, Ma07_g07280, Ma04_g02010, Ma07_g17240, Ma04_g20640

Solute transport > carrier-mediated transport > MFS superfamily > phosphate transporter (PHT1) (17):
Ma03_g03540 Ma02_g06130 Ma00_g05170 Ma03_g28420 Ma04_g36790 Ma03_g02380 Ma00_g05160 Ma02_g01720 Ma04_g09790 Ma03_g23030 Ma05_g15460 Ma01_g01890 Ma05_g15470 Ma03_g26260 Ma04_g33340 Ma04_g33330 Ma06_g31990

Solute transport > carrier-mediated transport > MFS superfamily > phosphate transporter (PHT4) (8):
Ma10_g22400, Ma08_g32890, Ma05_g31330, Ma01_g02090, Ma06_g35550, Ma10_g01160, Ma01_g00620, Ma11_g22560

Solute transport > carrier-mediated transport > MFS superfamily > organic phosphate/glycerol-3-phosphate permease (G3P) (4):
Ma06_g32330 Ma11_g04090 Ma07_g06920 Ma08_g10940

Solute transport > carrier-mediated transport > MFS superfamily > anion transporter (NRT1/PTR) (66):
Ma01_g01620 Ma01_g10070 Ma01_g13520 Ma01_g23390 Ma02_g14340 Ma02_g18610 Ma03_g05910 Ma03_g09660 Ma03_g18690 Ma04_g18120 Ma04_g19720 Ma04_g28880 Ma04_g37230 Ma05_g03480 Ma05_g12690 Ma05_g14940 Ma05_g14950 Ma05_g18510 Ma05_g24540 Ma05_g26750 Ma06_g02520 Ma06_g06790 Ma06_g07950 Ma06_g09010 Ma06_g16550
Ma06_g16610 Ma06_g17320 Ma06_g24230 Ma06_g30820 Ma06_g38760 Ma07_g01700 Ma07_g08280 Ma07_g08710 Ma07_g14890 Ma07_g16980 Ma07_g17720 Ma08_g08140 Ma08_g08150 Ma08_g10970 Ma08_g10980 Ma08_g20160 Ma08_g20800 Ma08_g22490 Ma08_g29760 Ma08_g32720 Ma09_g00400 Ma09_g01050 Ma09_g06130 Ma09_g07990 Ma09_g13870
Ma09_g13890 Ma09_g17280 Ma09_g18730 Ma09_g29670 Ma10_g02370 Ma10_g11190 Ma10_g13170 Ma10_g13980 Ma10_g22480 Ma10_g22490 Ma11_g02430 Ma11_g04040 Ma11_g04050 Ma11_g06270 Ma11_g16330 Ma11_g21310

Identifier: 24.2.2
Parent bin: Solute transport > carrier-mediated transport
Child terms with annotated genes: Solute transport > carrier-mediated transport > MFS superfamily > SP family (56); Solute transport > carrier-mediated transport > MFS superfamily > nitrate transporter (NRT2) (5); Solute transport > carrier-mediated transport > MFS superfamily > N-acetylglucosamine transporter (NGT) (1); Solute transport > carrier-mediated transport > MFS superfamily > organic anion transporter (OATP) (1); Solute transport > carrier-mediated transport > MFS superfamily > iron-regulated metal cation transporter (FPN) (3); Solute transport > carrier-mediated transport > MFS superfamily > ATP:ADP antiporter (NTT) (3); Solute transport > carrier-mediated transport > MFS superfamily > molybdate anion transporter (MOT2) (6); Solute transport > carrier-mediated transport > MFS superfamily > anion transporter (Fabaceae-N70) (16); Solute transport > carrier-mediated transport > MFS superfamily > solute transporter (UNE2) (4); Solute transport > carrier-mediated transport > MFS superfamily > DHA-1 family (13); Solute transport > carrier-mediated transport > MFS superfamily > OCT family (4); Solute transport > carrier-mediated transport > MFS superfamily > sugar transporter (SUT/SUC) (5); Solute transport > carrier-mediated transport > MFS superfamily > small solute transporter (BT1) (7); Solute transport > carrier-mediated transport > MFS superfamily > phosphate transporter (PHT1) (17); Solute transport > carrier-mediated transport > MFS superfamily > phosphate transporter (PHT4) (8); Solute transport > carrier-mediated transport > MFS superfamily > organic phosphate/glycerol-3-phosphate permease (G3P) (4); Solute transport > carrier-mediated transport > MFS superfamily > anion transporter (NRT1/PTR) (66)
